L-arginine degradation via AST pathway in Sphingomonas endophytica

Class: Amino-acid degradation. Proteins placed by automatic annotation (unreviewed entries).

Sub-pathway: L-glutamate and succinate from L-arginine
Step 2 of 5: N-succinylarginine dihydrolase (EC 3.5.3.23). Genes: astB (NS334_00920, A0A147IA95)
  N(2)-succinyl-L-arginine + 2 H2O + 2 H(+) = N(2)-succinyl-L-ornithine + 2 NH4(+) + CO2 [RHEA:19533]
